Pathway: Glycolysis / Gluconeogenesis - Flavobacterium pallidum
KEGG pathway fpal00010
Organism: Flavobacterium pallidum (Prokaryotes > Bacteria > Bacteroidota > Flavobacterium)
Genes are placed on KEGG's reference pathway by orthology. The organism may not use every step.
Class: Metabolism > Carbohydrate metabolism

[Gluconeogenesis, oxaloacetate => fructose-6P (module M00003, complete in this genome)]
Step 1: Oxaloacetate => Phosphoenolpyruvate. ATP + Oxaloacetate <=> ADP + Phosphoenolpyruvate + CO2 (R00341, EC 4.1.1.49). Catalysed by phosphoenolpyruvate carboxykinase (ATP): pckA (HYN49_02305).
Step 2: Phosphoenolpyruvate <=> 2-Phospho-D-glycerate. 2-Phospho-D-glycerate <=> Phosphoenolpyruvate + H2O (R00658, EC 4.2.1.11). Catalysed by enolase 1/2/3: HYN49_00480.
Step 3: 2-Phospho-D-glycerate <=> 3-Phospho-D-glycerate (R01518, EC 5.4.2.12). Catalysed by 2,3-bisphosphoglycerate-independent phosphoglycerate mutase: HYN49_01550.
Step 4: 3-Phospho-D-glycerate <=> 3-Phospho-D-glyceroyl phosphate. ATP + 3-Phospho-D-glycerate <=> ADP + 3-Phospho-D-glyceroyl phosphate (R01512, EC 2.7.2.3). Catalysed by phosphoglycerate kinase: pgk (HYN49_04300).
Step 5: 3-Phospho-D-glyceroyl phosphate <=> D-Glyceraldehyde 3-phosphate. D-Glyceraldehyde 3-phosphate + Orthophosphate + NAD+ <=> 3-Phospho-D-glyceroyl phosphate + NADH + H+ (R01061, EC 1.2.1.12). Catalysed by glyceraldehyde 3-phosphate dehydrogenase (phosphorylating): HYN49_00060, gap (HYN49_07490), gap (HYN49_11195).
Step 6: D-Glyceraldehyde 3-phosphate <=> Glycerone phosphate (R01015, EC 5.3.1.1). Catalysed by triosephosphate isomerase (TIM): HYN49_10230.
Step 7: Glycerone phosphate + D-Glyceraldehyde 3-phosphate <=> D-Fructose 1,6-bisphosphate. D-Fructose 1,6-bisphosphate <=> Glycerone phosphate + D-Glyceraldehyde 3-phosphate (R01068, EC 4.1.2.13). Catalysed by fructose-bisphosphate aldolase, class II: HYN49_06060.
Step 8: D-Fructose 1,6-bisphosphate => D-Fructose 6-phosphate. D-Fructose 1,6-bisphosphate + H2O <=> D-Fructose 6-phosphate + Orthophosphate (R00762, EC 3.1.3.11). Catalysed by fructose-1,6-bisphosphatase I: HYN49_02745.

[Pyruvate oxidation, pyruvate => acetyl-CoA (module M00307, complete in this genome)]
Step 1: Pyruvate + Thiamin diphosphate => 2-(alpha-Hydroxyethyl)thiamine diphosphate. Pyruvate + Thiamin diphosphate <=> 2-(alpha-Hydroxyethyl)thiamine diphosphate + CO2 (R00014, EC 1.2.4.1). Catalysed by pyruvate dehydrogenase E1 component subunit alpha: pdhA (HYN49_06540); pyruvate dehydrogenase E1 component subunit beta: HYN49_05985.
Step 2: 2-(alpha-Hydroxyethyl)thiamine diphosphate + Enzyme N6-(lipoyl)lysine <=> [Dihydrolipoyllysine-residue acetyltransferase] S-acetyldihydrolipoyllysine + Thiamin diphosphate (R03270, EC 1.2.4.1). Catalysed by pyruvate dehydrogenase E1 component subunit alpha: pdhA; pyruvate dehydrogenase E1 component subunit beta: HYN49_05985.
Step 3: [Dihydrolipoyllysine-residue acetyltransferase] S-acetyldihydrolipoyllysine <=> Acetyl-CoA + Enzyme N6-(dihydrolipoyl)lysine. Acetyl-CoA + Enzyme N6-(dihydrolipoyl)lysine <=> CoA + [Dihydrolipoyllysine-residue acetyltransferase] S-acetyldihydrolipoyllysine (R02569, EC 2.3.1.12). Catalysed by pyruvate dehydrogenase E2 component (dihydrolipoyllysine-residue acetyltransferase): HYN49_06545.
- Alternative to steps 1-3: Pyruvate => Acetyl-CoA. Pyruvate + CoA + NAD+ <=> Acetyl-CoA + CO2 + NADH + H+ (R00209, EC 1.2.1.104). Catalysed by pyruvate dehydrogenase E1 component subunit alpha: pdhA; pyruvate dehydrogenase E1 component subunit beta: HYN49_05985; dihydrolipoyl dehydrogenase: lpdA (HYN49_12040), lpdA (HYN49_12280); pyruvate dehydrogenase E2 component (dihydrolipoyllysine-residue acetyltransferase): HYN49_06545.
Step 4: Enzyme N6-(dihydrolipoyl)lysine <=> Enzyme N6-(lipoyl)lysine. Enzyme N6-(dihydrolipoyl)lysine + NAD+ <=> Enzyme N6-(lipoyl)lysine + NADH + H+ (R07618, EC 1.8.1.4). Catalysed by dihydrolipoyl dehydrogenase: lpdA.

[Glycolysis (Embden-Meyerhof pathway), glucose => pyruvate (module M00001, partly present)]
Step 1: alpha-D-Glucose => alpha-D-Glucose 6-phosphate. Reaction R01786 or R02189 or R09085. No gene is listed for this step.
Step 2: alpha-D-Glucose 6-phosphate <=> D-Fructose 6-phosphate (R13199, EC 5.3.1.9). Catalysed by glucose-6-phosphate isomerase: HYN49_03140.
Step 3: D-Fructose 6-phosphate => D-Fructose 1,6-bisphosphate. ATP + D-Fructose 6-phosphate <=> ADP + D-Fructose 1,6-bisphosphate (R00756, EC 2.7.1.11). Catalysed by 6-phosphofructokinase 1: pfkA (HYN49_11190); 6-phosphofructokinase 2: HYN49_02820.
Step 4: D-Fructose 1,6-bisphosphate <=> Glycerone phosphate + D-Glyceraldehyde 3-phosphate. Reaction R01068 (HYN49_06060), as in step 7 of module M00003.
Step 5: Glycerone phosphate <=> D-Glyceraldehyde 3-phosphate. Reaction R01015 (HYN49_10230), as in step 6 of module M00003.
Step 6: D-Glyceraldehyde 3-phosphate <=> 3-Phospho-D-glyceroyl phosphate. Reaction R01061 (HYN49_00060, gap), as in step 5 of module M00003.
Step 7: 3-Phospho-D-glyceroyl phosphate <=> 3-Phospho-D-glycerate. Reaction R01512 (pgk), as in step 4 of module M00003.
Step 8: 3-Phospho-D-glycerate <=> 2-Phospho-D-glycerate. Reaction R01518 (HYN49_01550), as in step 3 of module M00003.
Step 9: 2-Phospho-D-glycerate <=> Phosphoenolpyruvate. Reaction R00658 (HYN49_00480), as in step 2 of module M00003.
Step 10: Phosphoenolpyruvate => Pyruvate. ATP + Pyruvate <=> ADP + Phosphoenolpyruvate (R00200, EC 2.7.1.40). Catalysed by pyruvate kinase: pyk (HYN49_03215).

[Further reactions]
- alpha-D-Glucose <=> beta-D-Glucose (R01602, EC 5.1.3.3). Catalysed by aldose 1-epimerase: HYN49_05190.
- alpha-D-Glucose 6-phosphate <=> beta-D-Glucose 6-phosphate (R02739, EC 5.3.1.9). Catalysed by glucose-6-phosphate isomerase: HYN49_03140.
- alpha-D-Glucose 6-phosphate <=> beta-D-Fructose 6-phosphate (R02740, EC 5.3.1.9). Catalysed by glucose-6-phosphate isomerase: HYN49_03140.
- D-Glyceraldehyde 3-phosphate => 3-Phospho-D-glycerate. D-Glyceraldehyde 3-phosphate + NADP+ + H2O <=> 3-Phospho-D-glycerate + NADPH + H+ (R01058, EC 1.2.1.9). Catalysed by glyceraldehyde-3-phosphate dehydrogenase (NADP+): HYN49_11505.
- Acetate => Acetyl-CoA. ATP + Acetate + CoA <=> AMP + Diphosphate + Acetyl-CoA (R00235, EC 6.2.1.1). Catalysed by acetyl-CoA synthetase: acs (HYN49_11435).
- Acetaldehyde <=> Acetate. Acetaldehyde + NAD+ + H2O <=> Acetate + NADH + H+ (R00710, EC 1.2.1.3). Catalysed by aldehyde dehydrogenase (NAD+): HYN49_10760.
- Ethanol <=> Acetaldehyde. Ethanol + NADP+ <=> Acetaldehyde + NADPH + H+ (R00746, EC 1.1.1.2). Catalysed by alcohol dehydrogenase (NADP+): HYN49_06450.
- D-Glucose 1-phosphate => alpha-D-Glucose. D-Glucose 1-phosphate + H2O <=> alpha-D-Glucose + Orthophosphate (R00947, EC 3.1.3.10). Catalysed by glucose-1-phosphatase: HYN49_15050.

[Modules complete in this genome]
- Glycolysis, core module involving three-carbon compounds (M00002)
- Gluconeogenesis, oxaloacetate => fructose-6P (M00003)
- Pyruvate oxidation, pyruvate => acetyl-CoA (M00307)
